Tricarboxylic acid cycle in Legionella fallonii LLAP-10

Class: Carbohydrate metabolism. Proteins placed by automatic annotation (unreviewed entries).

Sub-pathway: isocitrate from oxaloacetate
Step 1 of 2: citrate synthase (unknown stereospecificity) (EC 2.3.3.16); citrate (Si)-synthase (EC 2.3.3.1). Genes: gltA (LFA_1362, A0A098G475)
  oxaloacetate + acetyl-CoA + H2O = citrate + CoA + H(+) [RHEA:16845]
Step 1 of 2: citrate synthase (unknown stereospecificity) (EC 2.3.3.16); citrate (Si)-synthase (EC 2.3.3.1); 2-methylcitrate synthase (EC 2.3.3.5). Genes: prpC (LFA_1590, A0A098G4S9)
  oxaloacetate + acetyl-CoA + H2O = citrate + CoA + H(+) [RHEA:16845]
  propanoyl-CoA + oxaloacetate + H2O = (2S,3S)-2-methylcitrate + CoA + H(+) [RHEA:23780]
Step 2 of 2: aconitate hydratase (EC 4.2.1.3); 2-methylisocitrate dehydratase (EC 4.2.1.99). Genes: acnA (LFA_1701, A0A098G566)
  citrate = D-threo-isocitrate [RHEA:10336]
  (2S,3R)-3-hydroxybutane-1,2,3-tricarboxylate = 2-methyl-cis-aconitate + H2O [RHEA:17941]

Sub-pathway: succinate from succinyl-CoA (ligase route)
Step 1 of 1: succinate--CoA ligase (ADP-forming) (EC 6.2.1.5); succinate--CoA ligase (GDP-forming) (EC 6.2.1.4). Genes: sucD (LFA_0431, A0A098G1N5), sucC (LFA_0430, A0A098G326)
  succinate + ATP + CoA = succinyl-CoA + ADP + phosphate [RHEA:17661]
  GTP + succinate + CoA = succinyl-CoA + GDP + phosphate [RHEA:22120]

Sub-pathway: fumarate from succinate (eukaryal route)
Step 1 of 1: succinate dehydrogenase (EC 1.3.5.1). Genes: sdhA (LFA_0425, A0A098G1M9)
  a quinone + succinate = fumarate + a quinol [RHEA:40523]

Sub-pathway: (S)-malate from fumarate
Step 1 of 1: fumarate hydratase (EC 4.2.1.2). Genes: fumC (LFA_3710, A0A098GAI5)
  (S)-malate = fumarate + H2O [RHEA:12460]

Not placed at a step:
Other members. Genes: sdhD (LFA_0424, A0A098G322)
